Organism: Kuraishia capsulata CBS 1993. Proteins placed by automatic annotation (unreviewed entries).

Member: gluconokinase (EC 2.7.1.12). Genes: KUCA_T00003690001 (W6MME1)
  D-gluconate + ATP = 6-phospho-D-gluconate + ADP + H(+) [RHEA:19433]

Pathway: D-gluconate degradation (carbohydrate acid metabolism) in Kuraishia capsulata CBS 1993.
